XMP biosynthesis via de novo pathway in Theropithecus gelada

Class: Purine metabolism. Proteins placed by automatic annotation (unreviewed entries).

Sub-pathway: XMP from IMP
Step 1 of 1: IMP dehydrogenase (EC 1.1.1.205). Genes: IMPDH2 (A0A8D2ETE1), IMPDH (A0A8D2EXC7), IMPDH1 (A0A8D2FMM1)
  IMP + NAD(+) + H2O = XMP + NADH + H(+) [RHEA:11708]

Not placed at a step:
Other members. Genes: ENSTGEG00000029074.1 (A0A8D2GLH3)
